Pathway: Sulfur relay system - Microbacterium paraoxydans
KEGG pathway mpao04122
Organism: Microbacterium paraoxydans (Prokaryotes > Bacteria > Actinomycetota > Microbacterium)
Genes are placed on KEGG's reference pathway by orthology. The organism may not use every step.
Class: Genetic Information Processing > Folding, sorting and degradation

[Interactions and regulation (reference wiring, genes placed by orthology)]
* IZR02_05375 [iscS]/IZR02_07695 [iscS] activates IZR02_08660 [TST]/IZR02_16150 [TST].

[Genes]
* IZR02_05375: cysteine desulfurase [K04487; EC 2.8.1.7]
* IZR02_07695: cysteine desulfurase [K04487; EC 2.8.1.7]
* IZR02_08660: sulfurtransferase [K01011; EC 2.8.1.1, 2.8.1.2]
* IZR02_16150: sulfurtransferase [K01011; EC 2.8.1.1, 2.8.1.2]
* mnmA (IZR02_07700): tRNA 2-thiouridine(34) synthase MnmA [K00566; EC 2.8.1.13]
